Pyridoxal phosphate biosynthesis in Nitratireductor OM-1

Genome GCF_003296175.1 (Alphaproteobacteria); 6 of 8 orthologous groups present.

- PdxB, 4-phosphoerythronate dehydrogenase (COG1052; EC 1.1.1.290): DEJ54_RS01400 (WP_113152986.1, 322 aa), DEJ54_RS06410 (WP_113153834.1, 333 aa)
  4-phospho-D-erythronate + NAD(+) = (R)-3-hydroxy-2-oxo-4-phosphooxybutanoate + NADH + H(+)
- dxs, Deoxyxylulose-5-phosphate synthase (COG1154; EC 2.2.1.7): DEJ54_RS10500 (WP_113156214.1, 638 aa)
  D-glyceraldehyde 3-phosphate + pyruvate + H(+) = 1-deoxy-D-xylulose 5-phosphate + CO2
- pdxA, 4-hydroxy-L-threonine phosphate dehydrogenase PdxA (COG1995; EC 1.1.1.262): DEJ54_RS11680 (WP_113154719.1, 336 aa), DEJ54_RS22150 (WP_113156916.1, 349 aa)
  4-(phosphooxy)-L-threonine + NAD(+) = 3-amino-2-oxopropyl phosphate + CO2 + NADH
- pdxJ, Pyridoxine 5'-phosphate synthase PdxJ (COG0854; EC 2.6.99.2): DEJ54_RS16990 (WP_113155594.1, 246 aa)
  3-amino-2-oxopropyl phosphate + 1-deoxy-D-xylulose 5-phosphate = pyridoxine 5'-phosphate + phosphate + 2 H2O + H(+)
- pdxK, Pyridoxal/pyridoxine/pyridoxamine kinase (COG2240; EC 2.7.1.35): DEJ54_RS04610 (WP_113153528.1, 292 aa)
  pyridoxal + ATP = pyridoxal 5'-phosphate + ADP + H(+)
- pdxH, Pyridoxine/pyridoxamine 5'-phosphate oxidase (COG0259; EC 1.4.3.5): DEJ54_RS10450 (WP_113154512.1, 205 aa)
  (1) pyridoxamine 5'-phosphate + O2 + H2O = pyridoxal 5'-phosphate + H2O2 + NH4(+). (2) pyridoxine 5'-phosphate + O2 = pyridoxal 5'-phosphate + H2O2
Not found in this genome: SNZ1 (COG0214), SNZ2 (COG0311)
